One subsystem of EMBL GEMs Henriciella marina DSM 19595, a genome-scale metabolic model of Henriciella marina DSM 19595: 32 reactions and 19 genes.
The model file names no subsystems; reactions are grouped by the subsystem or pathway that their identifiers have in BiGG, VMH, KEGG or MetaCyc, so a group may be only a fragment of its pathway.

1. Calcium / sodium antiporter (1:1)
   Calcium [cytosol] + Sodium [periplasm] <-> Sodium [cytosol] + Calcium [periplasm]
   Genes: WP_018147553.1 or WP_018149391.1

2. Chloride transport out via proton antiport (2:1) (periplasm)
   H+ [cytosol] + 2 Chloride [periplasm] -> 2 Chloride [cytosol] + H+ [periplasm]

3. Cuprous Oxidase (Cu+1), EC 1.16.3
   4 Cu+ + 4 H+ + O2 -> 4 Cu2+ + 2 H2O  (periplasm)
   Genes: WP_018146867.1 or WP_040500573.1

4. Copper transport in via permease (no H+)
   Cu2+ [periplasm] -> Cu2+ [cytosol]
   Genes: WP_040501183.1

5. Copper (Cu+2) ABC transporter (periplasm), EC 3.6.3.4
   ATP [cytosol] + Cu2+ [cytosol] + H2O [cytosol] -> ADP [cytosol] + H+ [cytosol] + Phosphate [cytosol] + Cu2+ [periplasm]
   Genes: WP_018149426.1

6. Iron (II) transport via ABC system (periplasm)
   ATP [cytosol] + H2O [cytosol] + Fe2+ [periplasm] -> ADP [cytosol] + Fe2+ [cytosol] + H+ [cytosol] + Phosphate [cytosol]
   Genes: WP_018147812.1

7. Iron (+2) transport in via permease (no H+)
   Fe2+ [periplasm] -> Fe2+ [cytosol]
   Genes: WP_040501183.1

8. Fe-enterobactin transport via ABC system (periplasm), EC 3.6.3.34
   ATP [cytosol] + H2O [cytosol] + Fe-enterobactin [periplasm] -> ADP [cytosol] + Fe-enterobactin [cytosol] + H+ [cytosol] + Phosphate [cytosol]

9. Fe-enterobactin reduction (Fe(III)-unloading)
   2 Fe-enterobactin + Reduced FMN -> 2 Enterochelin + 2 Fe2+ + FMN + 2 H+  (cytosol)

10. Enterochelin transport (secretion periplasm)
   Enterochelin [periplasm] + H+ [periplasm] -> H+ [cytosol] + Enterochelin [extracellular space]
   Genes: WP_083910911.1

11. Ferroxidase, EC 1.16.3.1
   4 Fe2+ + 4 H+ + O2 -> 4 Fe3+ + 2 H2O  (periplasm)
   Genes: WP_018146867.1 or WP_040500573.1

12. Iron (III) transport via ABC system (periplasm to cytoplasm), EC 3.6.3.30
   ATP [cytosol] + H2O [cytosol] + Fe3+ [periplasm] -> ADP [cytosol] + Fe3+ [cytosol] + H+ [cytosol] + Phosphate [cytosol]
   Genes: WP_018147024.1 and WP_018147025.1 and WP_018147026.1

13. Magnesium (Mg+2) ABC transporter (ubtake, periplasm), EC 3.6.3.2
   ATP [cytosol] + H2O [cytosol] + Magnesium [periplasm] -> ADP [cytosol] + H+ [cytosol] + Magnesium [cytosol] + Phosphate [cytosol]
   Genes: WP_051076857.1

14. Sodium transport out via proton antiport (cytoplasm to periplasm)
   Sodium [cytosol] + H+ [periplasm] -> H+ [cytosol] + Sodium [periplasm]
   Genes: WP_018148728.1

15. Ammonia reversible transport (periplasm)
   Ammonium [periplasm] <-> Ammonium [cytosol]
   Genes: none (spontaneous)

16. Nickle (Ni+2) transport out via proton antiport (periplasm)
   Nickel [cytosol] + H+ [periplasm] -> H+ [cytosol] + Nickel [periplasm]
   Genes: WP_018146498.1

17. Nitrite transport in via proton symport, reversible (periplasm)
   H+ [periplasm] + Nitrite [periplasm] <-> H+ [cytosol] + Nitrite [cytosol]
   Genes: WP_018149626.1

18. O2 transport via diffusion (periplasm)
   O2 [periplasm] <-> O2 [cytosol]
   Genes: none (spontaneous)

19. Salmochelin S4 Fe III transport via ABC system periplasm
   ATP [cytosol] + H2O [cytosol] + Salmochelin-S4-Fe-III [periplasm] -> ADP [cytosol] + H+ [cytosol] + Phosphate [cytosol] + Salmochelin-S4-Fe-III [cytosol]

20. Salmochelin S4 Fe III reduction Fe III unloading
   Reduced FMN + 2 Salmochelin-S4-Fe-III -> 2 Fe2+ + FMN + 2 H+ + 2 Salmochelin-S4  (cytosol)

21. Salmochelin S4 transport secretion periplasm
   H+ [periplasm] + Salmochelin-S4 [periplasm] -> H+ [cytosol] + Salmochelin-S4 [extracellular space]

22. Sulfate transport in via proton symport (periplasm to cytoplasm)
   H+ [periplasm] + Sulfate [periplasm] -> H+ [cytosol] + Sulfate [cytosol]

23. Cadmium (Cd+2) transport out via proton antiport (periplasm)
   Cadmium [cytosol] + H+ [periplasm] -> H+ [cytosol] + Cadmium [periplasm]
   Genes: WP_018146498.1

24. Cadmium (+2) transport in via permease (no H+)
   Cadmium [periplasm] -> Cadmium [cytosol]
   Genes: WP_040501183.1

25. Cobalt (Co+2) transport out via proton antiport (periplasm)
   Co2+ [cytosol] + H+ [periplasm] -> H+ [cytosol] + Co2+ [periplasm]
   Genes: WP_018146498.1

26. Cobalt transport in via permease (no H+)
   Co2+ [periplasm] -> Co2+ [cytosol]
   Genes: WP_040501183.1

27. Potassium transport in via proton symport (periplasm)
   H+ [periplasm] + Potassium [periplasm] -> H+ [cytosol] + Potassium [cytosol]
   Genes: WP_026180551.1 or (WP_018149612.1 and WP_026180551.1)

28. Potassium transport out via proton antiport (periplasm)
   Potassium [cytosol] + H+ [periplasm] -> H+ [cytosol] + Potassium [periplasm]
   Genes: WP_018146615.1 or WP_018149604.1

29. Manganese (Mn+2) transport out via proton antiport (periplasm)
   Mn2+ [cytosol] + H+ [periplasm] -> H+ [cytosol] + Mn2+ [periplasm]
   Genes: WP_018146498.1

30. Manganese transport in via permease (no H+)
   Mn2+ [periplasm] -> Mn2+ [cytosol]
   Genes: WP_040501183.1

31. Zinc (Zn+2) transport out via proton antiport (periplasm)
   Zinc [cytosol] + H+ [periplasm] -> H+ [cytosol] + Zinc [periplasm]
   Genes: WP_018146498.1

32. Zinc transport in via permease (no H+)
   Zinc [periplasm] -> Zinc [cytosol]
   Genes: WP_040501183.1

Genes: WP_018147553.1, WP_018149391.1, WP_018146498.1, WP_040501183.1, WP_018146867.1, WP_040500573.1, WP_018149426.1, WP_018147812.1, WP_018147024.1, WP_018147025.1, WP_018147026.1, WP_083910911.1, WP_026180551.1, WP_018149612.1, WP_018146615.1, WP_018149604.1, WP_051076857.1, WP_018148728.1, WP_018149626.1

Subsystem: Inorganic Ion Transport and Metabolism